Pantothenate/CoA biosynthesis in cyanobacterium endosymbiont of Epithemia turgida

Genome GCF_000829235.1 (Cyanobacteriota); 5 of 13 orthologous groups present.

- PanB, Ketopantoate hydroxymethyltransferase (COG0413; EC 2.1.2.11): ETSB_RS06290 (WP_044106960.1, 257 aa)
  (6R)-5,10-methylene-5,6,7,8-tetrahydrofolate + 3-methyl-2-oxobutanoate + H2O = 2-dehydropantoate + (6S)-5,6,7,8-tetrahydrofolate
- PanC, Pantothenate synthetase (pantoate--beta-alanine ligase, AMP-forming) (COG0414; EC 6.3.2.1): ETSB_RS06685 (WP_044107051.1, 512 aa)
  (R)-pantoate + beta-alanine + ATP = (R)-pantothenate + AMP + diphosphate + H(+)
- CoaBC, Phosphopantothenoylcysteine synthetase (COG0452; EC 4.1.1.36;EC 6.3.2.5): ETSB_RS05240 (WP_044106732.1, 419 aa)
  N-[(R)-4-phosphopantothenoyl]-L-cysteine + H(+) = (R)-4'-phosphopantetheine + CO2; (R)-4'-phosphopantothenate + L-cysteine + CTP = N-[(R)-4-phosphopantothenoyl]-L-cysteine + CMP + diphosphate + H(+)
- CoaD, Phosphopantetheine adenylyltransferase (COG0669; EC 2.7.7.3): ETSB_RS05625 (WP_044106828.1, 161 aa)
  (R)-4'-phosphopantetheine + ATP + H(+) = 3'-dephospho-CoA + diphosphate
- CoaE, Dephospho-CoA kinase (COG0237; EC 2.7.1.24): ETSB_RS04275 (WP_044106506.1, 201 aa)
  3'-dephospho-CoA + ATP = ADP + CoA + H(+)
Not found in this genome: PanE (COG1893), PanD (COG0853), GadA (COG0076), aPPS (COG1701), CoaA (COG1072), PanK (COG5146), PoK (COG1829), CAB4 (COG1019)
